Bacillus subtilis P5_B2

Carbohydrate-active enzymes of this genome, by CAZy family (locus or protein name [GenBank protein]).
Taxonomy ID: 1423
Lineage: cellular organisms; Bacteria; Bacillati; Bacillota; Bacilli; Caryophanales; Bacillaceae; Bacillus; group; Bacillus subtilis
Glycoside Hydrolases (GH) in 51 proteins; GlycosylTransferases (GT) in 43 proteins; Polysaccharide Lyases (PL) in 7 proteins; Carbohydrate Esterases (CE) in 11 proteins; Carbohydrate-Binding Modules (CBM) in 25 proteins

GH1
  GII86_21350 [QGI37025.1]
  GII86_02185 (BglC) [QGI33491.1]
  GII86_03395 (GmuD) [QGI33713.1]
  GII86_20950 (BglH) [QGI36947.1]
GH3
  GII86_01285 (NagZ) [QGI33325.1]
GH4
  GII86_04600 [QGI33934.1]
  GII86_16100 (MelA) [QGI36048.1]
  GII86_20540 [QGI36871.1]
  GII86_04105 [QGI33840.1]
GH5+CBM3
  GII86_10040 (EglS) [QGI34927.1]
GH11
  GII86_10445 (XynA) [QGI34995.1]
GH13
  GII86_04420 (TreC) [QGI33899.1]
  GII86_18425 (MalL) [QGI36467.1]
  GII86_01875 [QGI33434.1]
  GII86_16735 [QGI36147.1]
GH13+CBM26
  GII86_01975 (AmyE) [QGI33454.1]
GH16
  GII86_20780 (BglS) [QGI36918.1]
GH18
  GII86_18140 [QGI36414.1]
GH23
  GII86_06450 (CwlQ) [QGI37151.1]
  GII86_10690 [QGI35031.1]
GH26
  GII86_03415 (GmuG) [QGI33717.1]
GH30
  GII86_10050 (XynC) [QGI34929.1]
GH32
  GII86_20260 [QGI36815.1]
  GII86_18380 (LevB) [QGI36461.1]
GH32+CBM66
  GII86_13905 (SacC) [QGI35625.1]
GH42
  GII86_18220 (GanA) [QGI36430.1]
GH43
  GII86_20990 (AbnB) [QGI36955.1]
  GII86_15350 (AbnA) [QGI35903.1]
GH43+CBM6
  GII86_10055 (XynD) [QGI34930.1]
GH43+CBM91
  GII86_09740 [QGI34873.1]
GH46
  GII86_13825 [QGI35610.1]
GH51
  GII86_15305 [QGI35894.1]
  GII86_15190 [QGI35872.1]
GH53
  GII86_18215 (GanB) [QGI36429.1]
GH65
  GII86_18430 (MdxK) [QGI36468.1]
GH68
  GII86_18375 (SacB) [QGI36460.1]
GH73
  GII86_19080 (LytD) [QGI36592.1]
  GII86_16635 (LytG) [QGI36129.1]
  GII86_14125 [QGI35667.1]
GH105
  GII86_16015 (RmgQ) [QGI37216.1]
  GII86_04040 (YesR) [QGI33828.1]
GH126
  GII86_02635 [QGI33576.1]
GH171
  GII86_01280 [QGI33324.1]
GHnc
  GII86_04615 [QGI33937.1]
  GII86_14775 [QGI35791.1]
GT1
  GII86_10845 [QGI35061.1]
  GII86_03335 [QGI33701.1]
  GII86_06905 [QGI34339.1]
GT2
  GII86_04810 [QGI33975.1]
  GII86_11045 (CgeD) [QGI35099.1]
  GII86_18965 [QGI36572.1]
  GII86_18315 (EpsE) [QGI36449.1]
  GII86_07540 [QGI34459.1]
  GII86_04190 [QGI33856.1]
  GII86_20245 [QGI36812.1]
  GII86_18300 [QGI36446.1]
  GII86_20210 (SpsA) [QGI36805.1]
  GII86_07280 [QGI34410.1]
  GII86_02650 [QGI33578.1]
  GII86_18290 [QGI36444.1]
GT4
  GII86_18310 [QGI36448.1]
  GII86_16410 (CotsA) [QGI36109.1]
  GII86_16395 [QGI36106.1]
  GII86_18960 (fragment) [QGI37234.1]
  GII86_11490 (BshA) [QGI35184.1]
  GII86_19055 [QGI36587.1]
  GII86_12765 [QGI35423.1]
  GII86_18985 [QGI36576.1]
  GII86_06680 [QGI34299.1]
  GII86_18320 [QGI36450.1]
GT5
  GII86_16430 (GlgA) [QGI36113.1]
GT8
  GII86_20465 [QGI36856.1]
GT26
  GII86_19070 [QGI36590.1]
GT28
  GII86_11190 [QGI35128.1]
  GII86_07520 [QGI34455.1]
  GII86_08550 (MurG) [QGI34648.1]
GT35
  GII86_16425 (GlgP) [QGI36112.1]
GT51
  GII86_11420 [QGI35170.1]
  GII86_05695 [QGI34119.1]
  GII86_16850 [QGI36169.1]
  GII86_20005 [QGI36764.1]
GT119
  GII86_20300 (RodA) [QGI36823.1]
  GII86_08545 (SpovE) [QGI34647.1]
  GII86_08360 (FtsW) [QGI34611.1]
GT122
  GII86_18305 (EpsG) [QGI36447.1]
GTnc
  GII86_04185 [QGI33855.1]
  GII86_20180 [QGI36799.1]
  GII86_04195 [QGI33857.1]
PL1
  GII86_10345 [QGI34981.1]
  GII86_04305 [QGI33877.1]
PL3
  GII86_18625 [QGI36505.1]
PL9
  GII86_19445 [QGI36663.1]
PL11
  GII86_04070 [QGI33834.1]
  GII86_04065 [QGI33833.1]
PL26
  GII86_04085 [QGI33836.1]
CE4
  GII86_04500 (PdaA) [QGI33915.1]
  GII86_05455 [QGI34075.1]
  GII86_06845 (PdaC) [QGI34327.1]
  GII86_01165 (PdaB) [QGI33317.1]
  GII86_09295 [QGI34795.1]
CE7
  GII86_02045 [QGI33467.1]
CE9
  GII86_18655 (NagA) [QGI36511.1]
CE12
  GII86_20805 [QGI36923.1]
  GII86_04075 [QGI33835.1]
  GII86_04050 [QGI33830.1]
CE14
  GII86_11495 (Bshb1) [QGI35185.1]
CBM34+GH13
  GII86_18455 (MdxD) [QGI36473.1]
CBM48+GH13
  GII86_16445 (GlgB) [QGI36116.1]
CBM50
  GII86_11770 [QGI35239.1]
  GII86_14990 (SpoviD) [QGI35833.1]
  GII86_07030 [QGI34362.1]
  GII86_14620 (SafA) [QGI35762.1]
  GII86_07235 [QGI34402.1]
  GII86_07940 [QGI37165.1]
  GII86_07170 [QGI34389.1]
  GII86_13325 [QGI35531.1]
CBM50+CBM50
  GII86_10730 [QGI35039.1]
CBM50+CBM50+CBM50
  GII86_05335 (LytE) [QGI34054.1]
CBM50+CBM50+CBM50+CBM50
  GII86_10840 [QGI35060.1]
CBM50+CBM50+CBM50+CBM50+CBM50
  GII86_05310 (LytF) [QGI34049.1]
CBM50+CBM50+CBM50+CBM50+CBM50+CBM50+GH19
  GII86_01540 [QGI33369.1]
CBM50+CBM50+GH18
  GII86_03330 [QGI33700.1]
  GII86_00110 [QGI33136.1]
CBM63
  GII86_10335 (ExlX) [QGI34979.1]
CBM68+CBM48+GH13
  GII86_15925 (PulA) [QGI36016.1]